Organism: Gramella jeungdoensis. Proteins placed by automatic annotation (unreviewed entries).

Member: dTDP-4-dehydrorhamnose 3,5-epimerase (EC 5.1.3.13). Genes: rfbC (E2488_03240, A0A4Y8AWF7)
  dTDP-4-dehydro-6-deoxy-alpha-D-glucose = dTDP-4-dehydro-beta-L-rhamnose [RHEA:16969]
Member: dTDP-4-dehydrorhamnose reductase (EC 1.1.1.133). Genes: rfbD (E2488_03245, A0A4Y8AWI9)
  dTDP-beta-L-rhamnose + NADP(+) = dTDP-4-dehydro-beta-L-rhamnose + NADPH + H(+) [RHEA:21796]

Pathway: dTDP-L-rhamnose biosynthesis (carbohydrate biosynthesis) in Gramella jeungdoensis.
